Path2Models BMID000000142730: Arachidonic acid metabolism
Organism: Synergistetes bacterium SGP1
1 reaction and 1 gene.
The model assigns no subsystems; reactions are grouped by the KEGG pathway of their KEGG reaction, so a group may be only a fragment of its pathway. Arrows are two-way because the pipeline did not curate directions.

1. (5-Glutamyl)-peptide:amino-acid 5-glutamyltransferase (MNXR59551_i), EC 2.3.2.2
   H(+) + an L-amino acid + leukotriene C4 ⇌ 5-L-glutamyl amino acid + leukotriene D4  (intracellular)
   Genes: SY1_05150